One subsystem of Path2Models BMID000000140829, a genome-scale metabolic model of Borrelia garinii (strain PBi): 2 reactions and 2 genes.
The model assigns no subsystems; reactions are grouped by the KEGG pathway of their KEGG reaction, so a group may be only a fragment of its pathway. Arrows are two-way because the pipeline did not curate directions.

1. acetyl-CoA:acetoacetyl-CoA C-acetyltransferase (thioester-hydrolysing, carboxymethyl-forming), EC 2.3.3.10, 4.1.3.5
   H(+) + CoA + (3S)-3-hydroxy-3-methylglutaryl-CoA(5-) <-> acetoacetyl-CoA(4-) + H2O + acetyl-CoA(4-)  (intracellular)
   Genes: BG_RS03430

2. Acetyl-CoA:acetyl-CoA C-acetyltransferase, EC 2.3.1.16, 2.3.1.9
   CoA + acetoacetyl-CoA(4-) <-> 2 acetyl-CoA(4-)  (intracellular)
   Genes: BG_RS00530

Subsystem: Synthesis and degradation of ketone bodies